Complex: Predicted complex ART4-ATP4A-CALB2-CDH13 and others
Organism: Homo sapiens
Complex Portal accession: CPX-15997

Components:
- HMX2 (Homeobox protein HMX2, UniProt A2RU54)
- DPYSL4 (Dihydropyrimidinase-related protein 4, UniProt O14531)
- SYN3 (Synapsin-3, UniProt O14994)
- DCLK1 (Serine/threonine-protein kinase DCLK1, UniProt O15075)
- EDIL3 (EGF-like repeat and discoidin I-like domain-containing protein 3, UniProt O43854)
- SNAP91 (Clathrin coat assembly protein AP180, UniProt O60641)
- MAPT (Microtubule-associated protein tau, UniProt P10636)
- MAP2 (Microtubule-associated protein 2, UniProt P11137)
- NCAM1 (Neural cell adhesion molecule 1, UniProt P13591)
- SYN1 (Synapsin-1, UniProt P17600)
- RAB3A (Ras-related protein Rab-3A, UniProt P20336)
- ATP4A (Potassium-transporting ATPase alpha chain 1, UniProt P20648)
- SYT1 (Synaptotagmin-1, UniProt P21579)
- CALB2 (Calretinin, UniProt P22676)
- GRIA2 (Glutamate receptor 2, UniProt P42262)
- GPM6A (Neuronal membrane glycoprotein M6-a, UniProt P51674)
- CDH13 (Cadherin-13, UniProt P55290)
- GNG2 (Guanine nucleotide-binding protein G(I)/G(S)/G(O) subunit gamma-2, UniProt P59768)
- SNAP25 (Synaptosomal-associated protein 25, UniProt P60880)
- STX1B (Syntaxin-1B, UniProt P61266)
- STXBP1 (Syntaxin-binding protein 1, UniProt P61764)
- VSNL1 (Visinin-like protein 1, UniProt P62760)
- DNM1 (Dynamin-1, UniProt Q05193)
- CNTN1 (Contactin-1, UniProt Q12860)
- GPM6B (Neuronal membrane glycoprotein M6-b, UniProt Q13491)
- DPYS (Dihydropyrimidinase, UniProt Q14117)
- CRMP1 (Dihydropyrimidinase-related protein 1, UniProt Q14194)
- DPYSL3 (Dihydropyrimidinase-related protein 3, UniProt Q14195)
- OPCML (Opioid-binding protein/cell adhesion molecule, UniProt Q14982)
- DPYSL2 (Dihydropyrimidinase-related protein 2, UniProt Q16555)
- DCLK2 (Serine/threonine-protein kinase DCLK2, UniProt Q8N568)
- TTLL6 (Tubulin polyglutamylase TTLL6, UniProt Q8N841)
- SYN2 (Synapsin-2, UniProt Q92777)
- ART4 (Ecto-ADP-ribosyltransferase 4, UniProt Q93070)
- RAB3C (Ras-related protein Rab-3C, UniProt Q96E17)
- H2BC13 (Histone H2B type 1-L, UniProt Q99880)
- DPYSL5 (Dihydropyrimidinase-related protein 5, UniProt Q9BPU6)
- SLC12A5 (Solute carrier family 12 member 5, UniProt Q9H2X9)
- NTM (Neurotrimin, UniProt Q9P121)
- NDRG4 (Protein NDRG4, UniProt Q9ULP0)
- HPCAL4 (Hippocalcin-like protein 4, UniProt Q9UM19)
- SIGLEC9 (Sialic acid-binding Ig-like lectin 9, UniProt Q9Y336)

hu.MAP: huMAP3_11626.1
Evidence: machine learning method evidence used in automatic assertion (ECO:0008004)